Organism: Zapornia atra. Proteins placed by automatic annotation (unreviewed entries).

Other members. Genes: Cyp17a1 (ZAPATR_R04311, A0A7L3F7S1)

Pathway: steroid biosynthesis (lipid metabolism) in Zapornia atra.
